# Cell wall organisation > hemicellulose > heteromannan > modification and degradation > mannan O-acetyltransferase (MOAT)

Organism: Zoysia japonica ssp. nagirizaki
Source: MapMan bin assignment (PLAZA 5.0)

Genes assigned to this bin (1):
- Zjn_sc00107.1.g00540.1.sm.mk

Identifier: 21.2.3.2.1
Parent bin: Cell wall organisation > hemicellulose > heteromannan > modification and degradation
